Gut microbiome atlas model msp_0064: Pyrimidine metabolism
Organism: unclassified Bacteroidales [Alistipes] sp. CAG:435 (metagenomic species pangenome msp_0064)
43 reactions.
The model file names no subsystems; reactions are grouped by the subsystem or pathway that their identifiers have in BiGG, VMH, KEGG or MetaCyc, so a group may be only a fragment of its pathway.

1. Cytidine-5'-monophosphate phosphoribo(deoxyribo)hydrolase, EC 3.2.2.10
   H2O + CMP <=> ribose-5-phosphate + Cytosine  (cytosol)

2. Cytidine-5'-monophosphate phosphohydrolase, EC 3.1.3.5, 3.1.3.5
   H2O + CMP => Phosphate + H+ + Cytidine  (cytosol)

3. ATP:cytidine 5'-phosphotransferase, EC 2.7.1.48
   ATP + Cytidine => ADP + CMP  (cytosol)

4. UTP:cytidine 5'-phosphotransferase, EC 2.7.1.48
   UTP + Cytidine => UDP + CMP  (cytosol)

5. GTP:cytidine 5'-phosphotransferase, EC 2.7.1.48
   GTP + Cytidine => GDP + CMP  (cytosol)

6. ITP:cytidine 5'-phosphotransferase, EC 2.7.1.48
   ITP + Cytidine => CMP + IDP  (cytosol)

7. Cytidine aminohydrolase, EC 3.5.4.5
   H2O + H+ + Cytidine => NH3 + Uridine  (cytosol)

8. ATP:uridine 5'-phosphotransferase, EC 2.7.1.48
   ATP + Uridine => ADP + UMP  (cytosol)

9. ATP:nucleoside-phosphate phosphotransferase, EC 2.7.4.4, 2.7.4.14, 2.7.4.22, 2.7.4.-
   ATP + UMP <=> ADP + UDP  (cytosol)

10. Uridine 5'-monophosphate phosphohydrolase, EC 3.1.3.5, 3.1.3.5
   H2O + UMP => Phosphate + H+ + Uridine  (cytosol)

11. UTP:uridine 5'-phosphotransferase, EC 2.7.1.48
   UTP + Uridine => UDP + UMP  (cytosol)

12. Orotidine-5'-phosphate carboxy-lyase, EC 4.1.1.23
   H+ + Orotidylic acid <=> CO2 + UMP  (cytosol)

13. GTP:uridine 5'-phosphotransferase, EC 2.7.1.48
   GTP + Uridine => GDP + UMP  (cytosol)

14. ITP:uridine 5'-phosphotransferase, EC 2.7.1.48
   ITP + Uridine => IDP + UMP  (cytosol)

15. Uridine:orthophosphate ribosyltransferase, EC 2.4.2.2, 2.4.2.3
   Phosphate + H+ + Uridine <=> Uracil + Ribose 1-phosphate  (cytosol)

16. UMP:pyrophosphate phosphoribosyltransferase, EC 2.4.2.9
   Uracil + PRPP => PPi + UMP  (cytosol)

17. deoxyuridine:orthophosphate 2-deoxy-D-ribosyltransferase, EC 2.4.2.1, 2.4.2.4, 2.4.2.23, 2.4.2.2
   Phosphate + H+ + Deoxyuridine <=> Uracil + deoxyribose-1-phosphate  (cytosol)

18. dGTP:uridine 5'-phosphotransferase, EC 2.7.1.48
   dGTP + Uridine => UMP + dGDP  (cytosol)

19. dUTP:uridine 5'-phosphotransferase, EC 2.7.1.48
   Uridine + dUTP => UMP + dUDP  (cytosol)

20. ATP:dTMP phosphotransferase, EC 2.7.4.4, 2.7.4.9
   ATP + dUMP <=> ADP + dUDP  (cytosol)

21. dGTP:cytidine 5'-phosphotransferase, EC 2.7.1.48
   dGTP + Cytidine => CMP + dGDP  (cytosol)

22. dUTP:cytidine 5'-phosphotransferase, EC 2.7.1.48
   dUTP + Cytidine => CMP + dUDP  (cytosol)

23. ATP:CMP phosphotransferase, EC 2.7.4.14
   ATP + CMP <=> ADP + CDP  (cytosol)

24. UTP:ammonia ligase(ADP-forming), EC 6.3.4.2
   ATP + NH3 + UTP <=> ADP + Phosphate + CTP + 2 H+  (cytosol)

25. UTP:ammonia ligase(ADP-forming), EC 6.3.4.2
   H2O + ATP + L-Glutamine + UTP => ADP + Phosphate + L-Glutamate + CTP + 2 H+  (cytosol)

26. Carbon-dioxide:L-glutamine amido-ligase (ADP-forming,, EC 6.3.5.5
   H2O + 2 ATP + L-Glutamine + H2CO3 => 2 ADP + Phosphate + L-Glutamate + H+ + Carbamoylphosphate  (cytosol)

27. Carbamoyl-phosphate:L-aspartate carbamoyltransferase, EC 2.1.3.2
   L-Aspartate + Carbamoylphosphate => Phosphate + 2 H+ + N-Carbamoyl-L-aspartate  (cytosol)

28. (S)-Dihydroorotate amidohydrolase, EC 3.5.2.3
   H2O + S-Dihydroorotate <=> H+ + N-Carbamoyl-L-aspartate  (cytosol)

29. (S)-Dihydroorotate:oxygen oxidoreductase, EC 1.3.3.1, 1.3.99.11
   O2 + S-Dihydroorotate => H2O2 + Orotate  (cytosol)

30. Orotidine-5'-phosphate:pyrophosphate phosphoribosyltransferase, EC 2.4.2.10
   PRPP + Orotate => PPi + Orotidylic acid  (cytosol)

31. ATP:dTMP phosphotransferase, EC 2.7.4.12, 2.7.4.9
   ATP + dTMP <=> ADP + dTDP  (cytosol)

32. Deoxycytidine aminohydrolase, EC 3.5.4.14, 3.5.4.5
   H2O + H+ + Deoxycytidine => NH3 + Deoxyuridine  (cytosol)

33. ATP:deoxyuridine 5'-phosphotransferase, EC 2.7.1.21
   ATP + Deoxyuridine => ADP + dUMP  (cytosol)

34. 5'-nucleotidase (dUMP), EC 3.1.3.5, 3.1.3.5
   H2O + dUMP => Phosphate + H+ + Deoxyuridine  (cytosol)

35. 2',3'-Cyclic UMP 3'-nucleotidohydrolase, EC 3.1.4.16
   H2O + 2',3'-Cyclic UMP => 3'-UMP  (cytosol)

36. Uridine 3'-monophosphate phosphohydrolase, EC 3.1.3.6
   H2O + 3'-UMP => Phosphate + H+ + Uridine  (cytosol)

37. 2',3'-Cyclic CMP 3'-nucleotidohydrolase, EC 3.1.4.16
   H2O + 2',3'-Cyclic CMP => 3'-CMP  (cytosol)

38. Cytidine 3'-phosphate phosphohydrolase, EC 3.1.3.6
   H2O + 3'-CMP => Phosphate + H+ + Cytidine  (cytosol)

39. Ribonucleotide reductase: UTP, EC 1.17.4.2
   UTP + trdrd => H2O + dUTP + trdox  (cytosol)

40. dUTP nucleotidohydrolase, EC 3.6.1.19, 3.6.1.23
   H2O + dUTP => PPi + dUMP  (cytosol)

41. TRDR, EC 1.6.4.5, 1.8.1.9
   NADP + trdrd => NADPH + H+ + trdox  (cytosol)

42. 2'-Deoxyuridine 5'-diphosphate:oxidized-thioredoxin, EC 1.17.4.1
   UDP + trdrd => H2O + dUDP + trdox  (cytosol)

43. (S)-dihydroorotate:quinone oxidoreductase, EC 1.3.5.2
   S-Dihydroorotate + Chinone => Orotate + Quinol  (cytosol)